Porphyrin metabolism - Triticum urartu (red wild einkorn wheat)
KEGG pathway tua00860
Organism: Triticum urartu (red wild einkorn wheat) (Eukaryotes > Plants > Monocots > Grass family)
Genes are placed on KEGG's reference pathway by orthology. The organism may not use every step.
Class: Metabolism > Metabolism of cofactors and vitamins

Porphyrins are a group of chemical compounds with the backbone ring structure consisting of four linked pyrrole units. Metal complexes of porphyrins, as well as those of corrinoids with the one-carbon shorter ring structure, play important biological roles. They include iron-containing heme, magnesium-containing chlorophyll, nickel-containing coenzyme F430 and cobalt-containing cobamide (such as vitamin B12 coenzyme) as shown in this map.

Heme biosynthesis, plants and bacteria, glutamate => heme (module M00121, complete in this genome)
1) L-Glutamate => L-Glutamyl-tRNA(Glu). tRNA(Glu) + L-Glutamate + ATP <=> L-Glutamyl-tRNA(Glu) + Diphosphate + AMP (R05578, EC 6.1.1.17). Catalysed by glutamyl-tRNA synthetase: ERS (125513632), 125527400, 125543745.
2) L-Glutamyl-tRNA(Glu) => (S)-4-Amino-5-oxopentanoate. L-Glutamyl-tRNA(Glu) + NADPH + H+ <=> (S)-4-Amino-5-oxopentanoate + tRNA(Glu) + NADP+ (R04109, EC 1.2.1.70). Catalysed by glutamyl-tRNA reductase: 125509214, 125520821, 125545411.
3) (S)-4-Amino-5-oxopentanoate => 5-Aminolevulinate. 5-Aminolevulinate <=> (S)-4-Amino-5-oxopentanoate (R02272, EC 5.4.3.8). Catalysed by glutamate-1-semialdehyde 2,1-aminomutase: 125518296.
4) 5-Aminolevulinate => Porphobilinogen. 2 5-Aminolevulinate <=> Porphobilinogen + 2 H2O (R00036, EC 4.2.1.24). Catalysed by porphobilinogen synthase: 125523710.
5) Porphobilinogen => Hydroxymethylbilane. 4 Porphobilinogen + H2O <=> Hydroxymethylbilane + 4 Ammonia (R00084, EC 2.5.1.61). Catalysed by hydroxymethylbilane synthase: 125516233, HEMC (125516247).
6) Hydroxymethylbilane => Uroporphyrinogen III. Hydroxymethylbilane <=> Uroporphyrinogen III + H2O (R03165, EC 4.2.1.75). Catalysed by uroporphyrinogen-III synthase: HEMD (125529948).
7) Uroporphyrinogen III => Coproporphyrinogen III. Uroporphyrinogen III <=> Coproporphyrinogen III + 4 CO2 (R03197, EC 4.1.1.37). Catalysed by uroporphyrinogen decarboxylase: HEME1 (125544155), HEME2 (125551714).
8) Coproporphyrinogen III => Protoporphyrinogen IX. Coproporphyrinogen III + Oxygen <=> Protoporphyrinogen IX + 2 CO2 + 2 H2O (R03220, EC 1.3.3.3). Catalysed by coproporphyrinogen III oxidase: 125513365, 125539515.
9) Protoporphyrinogen IX => Protoporphyrin. Protoporphyrinogen IX + 3 Oxygen <=> Protoporphyrin + 3 Hydrogen peroxide (R03222, EC 1.3.3.4). Catalysed by protoporphyrinogen/coproporphyrinogen III oxidase: PPOX (125507804), HEMG2 (125538810).
10) Protoporphyrin => Heme. Protoporphyrin + Fe2+ <=> Heme + 2 H+ (R00310, EC 4.98.1.1). Catalysed by protoporphyrin/coproporphyrin ferrochelatase: 125508983, 125552085.

Heme biosynthesis, bacteria, glutamyl-tRNA => coproporphyrin III => heme (module M00926, partly present)
1) L-Glutamyl-tRNA(Glu) => (S)-4-Amino-5-oxopentanoate. Reaction R04109 (125509214, 125520821, 125545411), as in step 2 of module M00121.
2) (S)-4-Amino-5-oxopentanoate => 5-Aminolevulinate. Reaction R02272 (125518296), as in step 3 of module M00121.
3) 5-Aminolevulinate => Porphobilinogen. Reaction R00036 (125523710), as in step 4 of module M00121.
4) Porphobilinogen => Hydroxymethylbilane. Reaction R00084 (125516233, HEMC), as in step 5 of module M00121.
5) Hydroxymethylbilane => Uroporphyrinogen III. Reaction R03165 (HEMD), as in step 6 of module M00121.
6) Uroporphyrinogen III => Coproporphyrinogen III. Reaction R03197 (HEME1, HEME2), as in step 7 of module M00121.
7) Coproporphyrinogen III => Coproporphyrin III. Coproporphyrinogen III + 3 Oxygen <=> Coproporphyrin III + 3 Hydrogen peroxide (R04178, EC 1.3.3.15). Catalysed by protoporphyrinogen/coproporphyrinogen III oxidase: PPOX, HEMG2.
8) Coproporphyrin III => Fe-coproporphyrin III. Fe-coproporphyrin III + 2 H+ <=> Coproporphyrin III + Fe2+ (R11329, EC 4.99.1.9). Catalysed by protoporphyrin/coproporphyrin ferrochelatase: 125508983, 125552085.
9) Fe-coproporphyrin III => Heme. Reaction R11522. No gene is listed for this step.

Siroheme biosynthesis, glutamyl-tRNA => siroheme (module M00846, partly present)
1) L-Glutamyl-tRNA(Glu) => (S)-4-Amino-5-oxopentanoate. Reaction R04109 (125509214, 125520821, 125545411), as in step 2 of module M00121.
2) (S)-4-Amino-5-oxopentanoate => 5-Aminolevulinate. Reaction R02272 (125518296), as in step 3 of module M00121.
3) 5-Aminolevulinate => Porphobilinogen. Reaction R00036 (125523710), as in step 4 of module M00121.
4) Porphobilinogen => Hydroxymethylbilane. Reaction R00084 (125516233, HEMC), as in step 5 of module M00121.
5) Hydroxymethylbilane => Uroporphyrinogen III. Reaction R03165 (HEMD), as in step 6 of module M00121.
6) Uroporphyrinogen III => Precorrin 2. 2 S-Adenosyl-L-methionine + Uroporphyrinogen III <=> 2 S-Adenosyl-L-homocysteine + Precorrin 2 (R03194, EC 2.1.1.107). Catalysed by uroporphyrin-III C-methyltransferase: UPM1 (125544071).
7) Precorrin 2 => Sirohydrochlorin. Reaction R03947. No gene is listed for this step.
8) Sirohydrochlorin => Siroheme. Siroheme + 2 H+ <=> Fe2+ + Sirohydrochlorin (R02864, EC 4.99.1.4). Catalysed by sirohydrochlorin ferrochelatase: 125507946, 125517595, 125517609.

Further reactions
- Uroporphyrinogen I => Coproporphyrinogen I. Uroporphyrinogen I <=> Coproporphyrinogen I + 4 CO2 (R04972, EC 4.1.1.37). Catalysed by uroporphyrinogen decarboxylase: HEME1, HEME2.
- Protoporphyrin => Magnesium protoporphyrin. ATP + Protoporphyrin + Magnesium cation + H2O <=> ADP + Orthophosphate + Magnesium protoporphyrin + 2 H+ (R03877, EC 6.6.1.1). Catalysed by magnesium chelatase subunit H: GUN5 (125535963); magnesium chelatase subunit D: ALB1 (125511102), 125511291; magnesium chelatase subunit I: 125530115.
- Magnesium protoporphyrin => Magnesium protoporphyrin monomethyl ester. S-Adenosyl-L-methionine + Magnesium protoporphyrin <=> S-Adenosyl-L-homocysteine + Magnesium protoporphyrin monomethyl ester (R04237, EC 2.1.1.11). Catalysed by magnesium-protoporphyrin O-methyltransferase: CHLM (125520026).
- Magnesium protoporphyrin monomethyl ester => 13(1)-Hydroxy-magnesium-protoporphyrin IX 13-monomethyl ester. Magnesium protoporphyrin monomethyl ester + NADPH + H+ + Oxygen <=> 13(1)-Hydroxy-magnesium-protoporphyrin IX 13-monomethyl ester + NADP+ + H2O (R06265, EC 1.14.13.81). Catalysed by magnesium-protoporphyrin IX monomethyl ester (oxidative) cyclase: CRD1 (125543838).
- 13(1)-Hydroxy-magnesium-protoporphyrin IX 13-monomethyl ester => 13(1)-Oxo-magnesium-protoporphyrin IX 13-monomethyl ester. 13(1)-Hydroxy-magnesium-protoporphyrin IX 13-monomethyl ester + NADPH + H+ + Oxygen <=> 13(1)-Oxo-magnesium-protoporphyrin IX 13-monomethyl ester + NADP+ + 2 H2O (R06266, EC 1.14.13.81). Catalysed by magnesium-protoporphyrin IX monomethyl ester (oxidative) cyclase: CRD1.
- 13(1)-Oxo-magnesium-protoporphyrin IX 13-monomethyl ester => Divinylprotochlorophyllide. 13(1)-Oxo-magnesium-protoporphyrin IX 13-monomethyl ester + NADPH + H+ + Oxygen <=> Divinylprotochlorophyllide + NADP+ + 2 H2O (R06267, EC 1.14.13.81). Catalysed by magnesium-protoporphyrin IX monomethyl ester (oxidative) cyclase: CRD1.
- Protochlorophyllide => Chlorophyllide. Chlorophyllide + NADP+ <=> Protochlorophyllide + NADPH + H+ (R03845, EC 1.3.1.33). Catalysed by protochlorophyllide reductase: 125508196, 125540302.
- Chlorophyllide => Chlorophyll a. Chlorophyllide + Phytyl diphosphate <=> Chlorophyll a + Diphosphate (R06284, EC 2.5.1.62). Catalysed by chlorophyll/bacteriochlorophyll a synthase: G4 (125514162).
- Chlorophyll a => Chlorophyllide. Chlorophyll a + H2O <=> Chlorophyllide + Phytol (R05618, EC 3.1.1.14). Catalysed by chlorophyllase: LOC125515469 (125515469), LOC125529299 (125529299), LOC125542870 (125542870).
- Chlorophyllide => 7(1)-Hydroxychlorophyllide a. Chlorophyllide + Oxygen + NADPH + H+ <=> 7(1)-Hydroxychlorophyllide a + H2O + NADP+ (R08203, EC 1.14.13.122). Catalysed by chlorophyllide a oxygenase: CH1 (125530460).
- 7(1)-Hydroxychlorophyllide a => Chlorophyllide b. 7(1)-Hydroxychlorophyllide a + Oxygen + NADPH + H+ <=> Chlorophyllide b + 2 H2O + NADP+ (R08204, EC 1.14.13.122). Catalysed by chlorophyllide a oxygenase: CH1.
- Chlorophyllide b => 7(1)-Hydroxychlorophyllide a. 7(1)-Hydroxychlorophyllide a + NAD+ <=> Chlorophyllide b + NADH + H+ (R08914, EC 1.1.1.294). Catalysed by chlorophyll(ide) b reductase: NYC1 (125530912), 125550194, 125550459.
- Chlorophyllide => Pheophorbide a. Chlorophyllide + 2 H+ <=> Pheophorbide a + Magnesium cation (R09033, EC 4.99.1.10). Catalysed by magnesium dechelatase: LOC125510103 (125510103), LOC125540489 (125540489).
- Pheophorbide a => Red chlorophyll catabolite. Pheophorbide a + 2 Reduced ferredoxin + 2 H+ + Oxygen <=> Red chlorophyll catabolite + 2 Oxidized ferredoxin (R08921, EC 1.14.15.17). Catalysed by pheophorbide a oxygenase: ACD1 (125552929).
- Red chlorophyll catabolite => Primary fluorescent chlorophyll catabolite. Primary fluorescent chlorophyll catabolite + 2 Oxidized ferredoxin <=> Red chlorophyll catabolite + 2 Reduced ferredoxin + 2 H+ (R09032, EC 1.3.7.12). Catalysed by red chlorophyll catabolite reductase: 125517190, 125517199, 125542622.
- Bacteriochlorophyllide b => Geranylgeranyl bacteriochlorophyllide b. Bacteriochlorophyllide b + Geranylgeranyl diphosphate <=> Geranylgeranyl bacteriochlorophyllide b + Diphosphate (R11517, EC 2.5.1.133). Catalysed by chlorophyll/bacteriochlorophyll a synthase: G4.
- Geranylgeranyl bacteriochlorophyllide b => Bacteriochlorophyll b. Geranylgeranyl bacteriochlorophyllide b + 3 NADPH + 3 H+ <=> Bacteriochlorophyll b + 3 NADP+ (R11518, EC 1.3.1.111). Catalysed by geranylgeranyl diphosphate/geranylgeranyl-bacteriochlorophyllide a reductase: 125514635.
- Bacteriochlorophyllide a => Geranylgeranyl bacteriochlorophyllide a. Geranylgeranyl diphosphate + Bacteriochlorophyllide a <=> Geranylgeranyl bacteriochlorophyllide a + Diphosphate (R11514, EC 2.5.1.133). Catalysed by chlorophyll/bacteriochlorophyll a synthase: G4.
- Geranylgeranyl bacteriochlorophyllide a => Bacteriochlorophyll a. Bacteriochlorophyll a + 3 NADP+ <=> Geranylgeranyl bacteriochlorophyllide a + 3 NADPH + 3 H+ (R11226, EC 1.3.1.111). Catalysed by geranylgeranyl diphosphate/geranylgeranyl-bacteriochlorophyllide a reductase: 125514635.
- Chlorophyllide b => 7(1)-Hydroxychlorophyllide a. 7(1)-Hydroxychlorophyllide a + NADP+ <=> Chlorophyllide b + NADPH + H+ (R08915, EC 1.1.1.294). Catalysed by chlorophyll(ide) b reductase: NYC1, 125550194, 125550459.
- Chlorophyllide b => Chlorophyll b. Chlorophyllide b + Phytyl diphosphate <=> Chlorophyll b + Diphosphate (R09067, EC 2.5.1.62). Catalysed by chlorophyll/bacteriochlorophyll a synthase: G4.
- Chlorophyll b => Chlorophyllide b. Chlorophyll b + H2O <=> Chlorophyllide b + Phytol (R09068, EC 3.1.1.14). Catalysed by chlorophyllase: LOC125515469, LOC125529299, LOC125542870.
- Chlorophyll b => 7(1)-Hydroxychlorophyll a. 7(1)-Hydroxychlorophyll a + NAD+ <=> Chlorophyll b + NADH + H+ (R09069, EC 1.1.1.294). Catalysed by chlorophyll(ide) b reductase: NYC1, 125550194, 125550459.
- 7(1)-Hydroxychlorophyll a => Chlorophyll a. 7(1)-Hydroxychlorophyll a + 2 Reduced ferredoxin + 2 H+ <=> Chlorophyll a + 2 Oxidized ferredoxin + H2O (R09071, EC 1.17.7.2). Catalysed by 7-hydroxymethyl chlorophyll a reductase: HCAR (125516026).
- Chlorophyll a => Pheophytin a. Chlorophyll a + 2 H+ <=> Pheophytin a + Magnesium cation (R08584, EC 4.99.1.10). Catalysed by magnesium dechelatase: LOC125510103, LOC125540489.
- Chlorophyll b => 7(1)-Hydroxychlorophyll a. 7(1)-Hydroxychlorophyll a + NADP+ <=> Chlorophyll b + NADPH + H+ (R09070, EC 1.1.1.294). Catalysed by chlorophyll(ide) b reductase: NYC1, 125550194, 125550459.
- Divinylprotochlorophyllide => Divinyl chlorophyllide a. Divinyl chlorophyllide a + NADP+ <=> Divinylprotochlorophyllide + NADPH + H+ (R06286, EC 1.3.1.33). Catalysed by protochlorophyllide reductase: 125508196, 125540302.
- Divinyl chlorophyllide a => Chlorophyllide. Divinyl chlorophyllide a + NADPH + H+ <=> Chlorophyllide + NADP+ (R06272, EC 1.3.1.75). Catalysed by divinyl chlorophyllide a 8-vinyl-reductase: 125530255.
- Divinylprotochlorophyllide => Protochlorophyllide. Divinylprotochlorophyllide + NADPH + H+ <=> Protochlorophyllide + NADP+ (R06896, EC 1.3.1.75). Catalysed by divinyl chlorophyllide a 8-vinyl-reductase: 125530255.
- Fe2+ => Fe3+. Oxygen + 4 Fe2+ + 4 H+ <=> 4 Fe3+ + 2 H2O (R00078, EC 1.16.3.1). Catalysed by ferritin heavy chain: 125551149; frataxin: FH (125543158).
- Biliverdin => (3Z)-Phytochromobilin. (3Z)-Phytochromobilin + 2 Oxidized ferredoxin <=> Biliverdin + 2 Reduced ferredoxin (R03678, EC 1.3.7.4). Catalysed by phytochromobilin:ferredoxin oxidoreductase: HY2 (125546046).
- Heme => Heme O. Heme + H2O + trans,trans-Farnesyl diphosphate <=> Heme O + Diphosphate (R07411, EC 2.5.1.141). Catalysed by heme o synthase: 125513407, 125513412, 125513432.
- Heme O => Heme A. Heme O + H2O + 2 Acceptor <=> Heme A + 2 Reduced acceptor (R07412, EC 1.17.99.9). Catalysed by heme a synthase: COX15 (125522988).
- Heme => Biliverdin + Fe2+. Heme + 6 Reduced ferredoxin + 3 Oxygen + 6 H+ <=> Biliverdin + Fe2+ + CO + 6 Oxidized ferredoxin + 3 H2O (R11579, EC 1.14.15.20). Catalysed by heme oxygenase (biliverdin-producing, ferredoxin): 125525216, 125528623, 125534420.

Modules complete in this genome
- Heme biosynthesis, plants and bacteria, glutamate => heme (M00121)
